Path2Models BMID000000141559: Phenylalanine metabolism
Organism: Aerococcus urinae (strain ACS-120-V-Col10a)
10 reactions and 9 genes.
The model assigns no subsystems; reactions are grouped by the KEGG pathway of their KEGG reaction, so a group may be only a fragment of its pathway. Arrows are two-way because the pipeline did not curate directions.

1. 2-phenylacetamide amidohydrolase, EC 3.5.1.4
   H(+) + H2O + 2-phenylacetamide <-> H(+) + NH4(+) + phenylacetate  (intracellular)
   Genes: HMPREF9243_1819

2. Phenylacetate:CoA ligase, EC 6.2.1.-, 6.2.1.30
   diphosphate(3-) + AMP + phenylacetyl-CoA(4-) <-> CoA + ATP + phenylacetate  (intracellular)

3. (S)-3-hydroxyacyl-CoA:NAD+ oxidoreductase, EC 1.1.1.157, 1.1.1.35
   H(+) + NADH(2-) + 3-oxoadipyl-CoA(5-) <-> 3-hydroxyadipyl-CoA + NAD(+)  (intracellular)
   Genes: HMPREF9243_2043 or MetaCyc_GI3R_2014_MONOMER

4. acetaldehyde:NAD+ oxidoreductase (CoA-acetylating), EC 1.2.1.10
   H(+) + NADH(2-) + acetyl-CoA(4-) <-> CoA + acetaldehyde + NAD(+)  (intracellular)
   Genes: HMPREF9243_0076 or MetaCyc_GI3R_1121_MONOMER

5. Phenylethylalcohol:NAD+ oxidoreductase, EC 1.1.1.1, 1.1.1.90
   H(+) + NADH(2-) + phenylacetaldehyde <-> 2-phenylethanol + NAD(+)  (intracellular)
   Genes: MetaCyc_GI3R_75_MONOMER

6. L-Phenylalanine:2-oxoglutarate aminotransferase, EC 2.6.1.1, 2.6.1.24, 2.6.1.42, 2.6.1.5, 2.6.1.57, 2.6.1.58, 2.6.1.60, 2.6.1.7, 2.6.1.9
   2-oxoglutarate + L-phenylalanine <-> keto-phenylpyruvate + L-glutamate  (intracellular)
   Genes: MetaCyc_GI3R_1676_MONOMER or MetaCyc_GI3R_1329_MONOMER

7. 2-oxepin-2(3H)-ylideneacetyl-CoA hydrolyase, EC 3.7.1.16
   H2O + oxepin-CoA <-> 3-oxo-5,6-dehydrosuberyl-CoA semialdehyde  (intracellular)
   Genes: MetaCyc_GI3R_1121_MONOMER

8. 3-oxo-5,6-dehydrosuberyl-CoA semialdehyde:NADP+ oxidoreductase, EC 1.17.1.7
   H2O + 3-oxo-5,6-dehydrosuberyl-CoA semialdehyde + NADP(+) <-> 2 H(+) + 3-oxo-5,6-dehydrosuberyl-CoA + NADPH  (intracellular)
   Genes: MetaCyc_GI3R_1121_MONOMER

9. 2-(1,2-epoxy-1,2-dihydrophenyl)acetyl-CoA isomerase, EC 5.3.3.18
   oxepin-CoA <-> 2-(1,2-epoxy-1,2-dihydrophenyl)acetyl-CoA  (intracellular)
   Genes: MetaCyc_GI3R_116_MONOMER

10. phenylacetyl-CoA:oxygen oxidoreductase (1,2-epoxidizing), EC 1.14.13.149
   H2O + 2-(1,2-epoxy-1,2-dihydrophenyl)acetyl-CoA + NADP(+) <-> H(+) + dioxygen + phenylacetyl-CoA(4-) + NADPH  (intracellular)